Methionine and cysteine metabolism in Sutterella parvirubra YIT 11816
Subsystem of AGORA2 Sutterella parvirubra YIT 11816, a genome-scale metabolic model of Sutterella parvirubra YIT 11816, version 2.01. It holds 6 reactions and 5 genes.

1. Serine acetyltransferase (EC 2.3.1.30) (SERATi)
   Acetyl-CoA + L-serine => O-Acetyl-L-serine + Coenzyme A  (cytosol)
   Genes: g.27712.CDS.1073

2. L-Serine Ammonia-Lyase Ec:4.3.1.17 (r0060)
   L-serine => Ammonium + Pyruvate  (cytosol)
   Genes: g.27712.CDS.1017

3. Adenosylhomocysteinase (AHC), EC 3.3.1.1
   S-Adenosyl-L-homocysteine + Water <=> Adenosine + L-homocysteine  (cytosol)
   Genes: g.27712.CDS.1845

4. homocysteine S-methyltransferase (HCYSMT), EC 2.1.1.10
   S-Adenosyl-L-methionine + L-homocysteine => S-Adenosyl-L-homocysteine + proton + L-methionine  (cytosol)
   Genes: g.27712.CDS.1164

5. Methionine Adenosyltransferase (METAT), EC 2.5.1.6
   ATP + Water + L-methionine => S-Adenosyl-L-methionine + hydrogenphosphate + Diphosphate  (cytosol)
   Genes: g.27712.CDS.1206

6. Homocysteine Methyltransferase (HCYSMT2), EC 2.1.1.10
   L-homocysteine + S-Methyl-L-methionine => proton + 2 L-methionine  (cytosol)
   Genes: g.27712.CDS.1164